1-deoxy-D-xylulose 5-phosphate biosynthesis in Parachlamydia acanthamoebae UV-7

Class: Metabolic intermediate biosynthesis. Proteins placed by automatic annotation (unreviewed entries).

Sub-pathway: 1-deoxy-D-xylulose 5-phosphate from D-glyceraldehyde 3-phosphate and pyruvate
Step 1 of 1: 1-deoxy-D-xylulose-5-phosphate synthase (EC 2.2.1.7). Genes: dxs (PUV_10130, F8KYK8)
  D-glyceraldehyde 3-phosphate + pyruvate + H(+) = 1-deoxy-D-xylulose 5-phosphate + CO2 [RHEA:12605]
